Galactose metabolism in Herbiconiux flava

Class: Carbohydrate metabolism. Proteins placed by automatic annotation (unreviewed entries).

Member: UDP-glucose--hexose-1-phosphate uridylyltransferase (EC 2.7.7.12). Genes: BJ984_000159 (A0A852SKP8)
  alpha-D-galactose 1-phosphate + UDP-alpha-D-glucose = alpha-D-glucose 1-phosphate + UDP-alpha-D-galactose [RHEA:13989]
Member: UDP-glucose 4-epimerase (EC 5.1.3.2). Genes: BJ984_000161 (A0A852SII7)
  UDP-alpha-D-glucose = UDP-alpha-D-galactose [RHEA:22168]
